Clusters of the STRING functional association network
Organism: Streptomyces niveus
Each line gives the genes, then the name.

AQU70608.1, AQU65746.1, AQU70687.1, AQU66009.1, BBN63_09605, AQU68326.1, AQU68568.1, AQU68922.1, AQU68988.1, AQU69419.1 -> Carboxypeptidase regulatory-like domain, and Major facilitator superfamily
AQU70608.1, AQU66009.1, BBN63_09605, AQU68326.1, AQU68568.1 -> Major facilitator superfamily
AQU70531.1, AQU64943.1, AQU65874.1, AQU65875.1, AQU70143.1 -> IclR helix-turn-helix domain, and Major Facilitator Superfamily
AQU66195.1, AQU66196.1, AQU66198.1, AQU66199.1, AQU71463.1 -> Mixed, incl. Cupin, and Ferrous iron binding
AQU65333.1, AQU65334.1, AQU70307.1, AQU70308.1, AQU71422.1 -> Mixed, incl. Tetracyclin repressor-like, C-terminal domain 16, and Aminoglycoside phosphotransferase activity
AQU65153.1, AQU65154.1, AQU65155.1, AQU65156.1, AQU65157.1 -> Mixed, incl. Uncharacterized protein conserved in bacteria (DUF2255), and Helix_turn_helix multiple antibiotic resistance protein
AQU66726.1, AQU66872.1, AQU70847.1, AQU70848.1, AQU70849.1, AQU70857.1, AQU67345.1, AQU67346.1, AQU67347.1, AQU67900.1 -> Mixed, incl. Polysaccharide pyruvyl transferase, and AefR-like transcriptional repressor, C-terminal domain
AQU66726.1, AQU67345.1, AQU67346.1, AQU67347.1, AQU67900.1 -> Mixed, incl. AefR-like transcriptional repressor, C-terminal domain, and Tetracycline repressor TetR, C-terminal
AQU66872.1, AQU70847.1, AQU70848.1, AQU70849.1, AQU70857.1 -> Mixed, incl. Polysaccharide pyruvyl transferase, and Hexapeptide repeat
AQU65138.1, AQU65139.1, AQU65140.1, AQU65185.1, AQU65219.1, AQU70674.1, AQU65714.1, AQU66607.1, AQU66608.1, AQU70844.1, AQU66858.1, AQU66859.1, AQU67264.1, AQU67265.1, AQU67541.1, BBN63_20300, AQU71092.1, AQU71093.1, AQU68287.1, AQU71094.1, AQU68288.1, AQU69781.1, AQU69782.1, AQU69944.1, AQU69945.1, AQU69946.1, AQU69947.1 -> Mixed, incl. Bacterial regulatory helix-turn-helix protein, lysR family, and Penicillin and cephalosporin biosynthesis
AQU65138.1, AQU65139.1, AQU65140.1, AQU65185.1, AQU70674.1, AQU65714.1, AQU66607.1, AQU66608.1, AQU67264.1, AQU67265.1, AQU67541.1, AQU69781.1, AQU69782.1, AQU69945.1 -> Bacterial regulatory helix-turn-helix protein, lysR family, and Peptidase M7, snapalysin
AQU65185.1, AQU66607.1, AQU66608.1, AQU67264.1, AQU67265.1, AQU67541.1, AQU69945.1 -> Bacterial regulatory helix-turn-helix protein, lysR family, and Peptidase M7, snapalysin
AQU65219.1, BBN63_20300, AQU71092.1, AQU71093.1, AQU68287.1, AQU71094.1, AQU68288.1, AQU69944.1, AQU69946.1, AQU69947.1 -> Mixed, incl. Beta-lactamase, class-A, and Lactone catabolic process
AQU65219.1, AQU71092.1, AQU68287.1, AQU71094.1, AQU68288.1 -> Mixed, incl. Lactone catabolic process, and Transcription regulator HTH, LysR
BBN63_20300, AQU71093.1, AQU69944.1, AQU69946.1, AQU69947.1 -> Beta-lactamase, class-A, and Calcium
AQU65167.1, egtA, egtB, egtC, egtD, AQU65437.1, AQU65438.1, AQU65440.1, AQU65445.1, AQU65940.1, AQU66396.1, AQU66397.1, AQU66398.1, AQU66615.1, AQU68052.1, AQU68053.1, AQU68054.1, AQU68965.1, AQU68966.1, AQU68967.1, AQU69098.1, AQU69278.1, AQU71268.1, AQU69279.1, AQU69280.1, AQU69281.1, AQU69282.1, AQU69284.1, AQU71269.1, AQU69285.1, AQU69286.1, AQU69287.1, AQU69288.1, AQU69289.1, AQU71270.1, AQU69290.1, AQU69291.1, AQU71406.1, AQU70227.1, AQU70228.1, AQU70229.1, AQU70230.1, AQU70231.1, AQU70284.1, AQU70285.1, AQU71416.1, AQU70287.1, AQU70390.1, AQU71441.1, BBN63_33920, AQU71449.1, AQU70429.1, AQU71450.1, AQU70430.1, AQU71451.1, AQU70431.1, AQU70432.1 -> Mixed, incl. Aldo/keto reductase family, and Sulfur amino acid metabolic process
egtA, egtB, egtC, egtD, AQU65437.1, AQU65438.1, AQU65440.1, AQU65445.1, AQU66615.1, AQU69098.1, AQU69278.1, AQU71268.1, AQU69279.1, AQU69280.1, AQU69281.1, AQU69282.1, AQU69284.1, AQU71269.1, AQU69285.1, AQU69286.1, AQU69287.1, AQU69288.1, AQU69289.1, AQU71270.1, AQU69290.1, AQU69291.1, AQU70284.1, AQU70285.1, AQU71416.1, AQU70287.1, AQU70390.1, BBN63_33920, AQU71449.1, AQU70429.1, AQU71450.1, AQU70430.1, AQU71451.1, AQU70431.1, AQU70432.1 -> Mixed, incl. Ergothioneine metabolic process, and Iron-sulfur cluster assembly
AQU69098.1, AQU69278.1, AQU71268.1, AQU69279.1, AQU69280.1, AQU69281.1, AQU69282.1, AQU69284.1, AQU71269.1, AQU69285.1, AQU69286.1, AQU69287.1, AQU69288.1, AQU69289.1, AQU71270.1, AQU69290.1, AQU69291.1, BBN63_33920, AQU71449.1, AQU70429.1, AQU71450.1, AQU70430.1, AQU71451.1, AQU70431.1, AQU70432.1 -> Mixed, incl. Iron-sulfur cluster assembly, and Aminotransferase class V domain
AQU69098.1, AQU69278.1, AQU71268.1, AQU69279.1, AQU69280.1, AQU69281.1, AQU69282.1, AQU69284.1, AQU71269.1, AQU69285.1, AQU69286.1, AQU69287.1, AQU69288.1, AQU69289.1, AQU71270.1, AQU69290.1, AQU69291.1 -> Mixed, incl. Iron-sulfur cluster assembly, and Aminotransferase class V domain
AQU69098.1, AQU69278.1, AQU71268.1, AQU69279.1, AQU69280.1, AQU69281.1, AQU69282.1, AQU69284.1, AQU71269.1, AQU69285.1, AQU69286.1 -> Mixed, incl. Iron-sulfur cluster assembly, and Bacterial PH domain
AQU69281.1, AQU69282.1, AQU69284.1, AQU71269.1, AQU69285.1 -> SUF system FeS cluster assembly, SufBD, and Cysteine desulfurase
AQU69287.1, AQU69288.1, AQU69289.1, AQU71270.1, AQU69290.1, AQU69291.1 -> Mixed, incl. Tetracyclin repressor-like, C-terminal, group 31, and Small Multidrug Resistance protein
AQU71450.1, AQU70430.1, AQU71451.1, AQU70431.1, AQU70432.1 -> Mixed, incl. Protein of unknown function (DUF3592), and Cysteine desulfurase activity
AQU64945.1, AQU64946.1, metE, AQU65503.1, AQU65858.1, AQU65881.1, AQU65999.1, AQU66026.1, leuD, leuC, AQU66380.1, AQU66382.1, leuB, AQU66393.1, ilvC, AQU66395.1, AQU70771.1, gcvT, gcvH, glyA, AQU66433.1, AQU66521.1, thrB, AQU66550.1, AQU70793.1, BBN63_11750, AQU66823.1, folD, ilvD, AQU67375.1, AQU67436.1, AQU67493.1, AQU67680.1, AQU67683.1, AQU67998.1, AQU68034.1, AQU68059.1, purU, AQU68278.1, AQU68363.1, ahcY, AQU68580.1, AQU68629.1, AQU68702.1, leuA, AQU69125.1, AQU69369.1, AQU69505.1, AQU69628.1, metK, gcvP, AQU71337.1, AQU69861.1, AQU69921.1, AQU69966.1, AQU70024.1 -> Branched-chain amino acid biosynthetic process, and Cysteine and methionine metabolism
egtA, egtB, egtC, egtD, AQU65437.1, AQU65438.1, AQU65440.1, AQU65445.1, AQU66615.1, AQU70284.1, AQU70285.1, AQU71416.1, AQU70287.1, AQU70390.1 -> Mixed, incl. Ergothioneine metabolic process, and 1-aminocyclopropane-1-carboxylate deaminase/D-cysteine desulfhydrase
egtA, egtB, egtC, egtD, AQU66615.1, AQU70390.1 -> Ergothioneine metabolic process, and 1-aminocyclopropane-1-carboxylate deaminase/D-cysteine desulfhydrase
AQU65503.1, AQU65858.1, leuD, leuC, AQU66380.1, AQU66382.1, leuB, AQU66393.1, ilvC, AQU66395.1, AQU70771.1, AQU66521.1, thrB, AQU66550.1, AQU70793.1, BBN63_11750, ilvD, AQU67493.1, AQU67998.1, AQU68059.1, AQU68278.1, AQU68629.1, AQU68702.1, leuA, AQU69628.1, AQU71337.1, AQU69966.1 -> Branched-chain amino acid biosynthetic process, and Threonine synthase activity
AQU65167.1, AQU65940.1, AQU66396.1, AQU66397.1, AQU66398.1, AQU68052.1, AQU68053.1, AQU68054.1, AQU68965.1, AQU68966.1, AQU68967.1, AQU71406.1, AQU70227.1, AQU70228.1, AQU70229.1, AQU70230.1, AQU70231.1, AQU71441.1 -> Mixed, incl. Aldo/keto reductase family, and D-isomer specific 2-hydroxyacid dehydrogenase, NAD binding domain
AQU65858.1, leuD, leuC, AQU66380.1, AQU66382.1, leuB, ilvC, AQU66395.1, AQU70771.1, AQU66521.1, BBN63_11750, ilvD, AQU68278.1, AQU68629.1, leuA, AQU69628.1, AQU71337.1, AQU69966.1 -> Valine, leucine and isoleucine biosynthesis
AQU65940.1, AQU68965.1, AQU68966.1, AQU68967.1, AQU71406.1, AQU71441.1 -> Aldo/keto reductase family
AQU65167.1, AQU70227.1, AQU70228.1, AQU70229.1, AQU70230.1, AQU70231.1 -> Mixed, incl. Uncharacterized protein conserved in bacteria (DUF2255), and CTP salvage
AQU65858.1, leuD, leuC, AQU66380.1, AQU66382.1, leuB, ilvC, AQU66395.1, AQU70771.1, ilvD, leuA, AQU69628.1, AQU71337.1 -> Branched-chain amino acid biosynthesis, and Valine biosynthetic process
AQU66200.1, AQU66201.1, AQU66202.1, AQU66203.1, AQU66204.1, AQU66205.1, AQU66206.1, AQU66207.1, AQU70743.1, AQU66597.1, AQU66598.1, AQU66599.1, AQU71129.1, AQU68510.1, AQU71130.1, AQU68587.1, AQU68588.1, AQU68589.1, AQU68590.1, AQU68591.1, AQU68592.1, AQU68594.1, BBN63_22650, AQU71140.1, AQU69314.1, ectC, AQU69316.1, ectA, AQU71273.1, AQU69318.1, AQU69319.1, AQU71311.1, AQU69615.1, AQU69616.1, metN, AQU69618.1, AQU69619.1, AQU71312.1, AQU71313.1 -> Mixed, incl. Amino acid ABC transporter, permease protein, 3-TM domain, and ABC-type amino acid transporter activity
AQU66200.1, AQU66201.1, AQU66202.1, AQU66203.1, AQU66204.1, AQU66205.1, AQU66206.1, AQU66207.1, AQU70743.1, AQU66597.1, AQU66598.1, AQU66599.1, AQU71129.1, AQU68510.1, AQU71130.1, AQU68587.1, AQU68588.1, AQU68589.1, AQU68590.1, AQU68591.1, AQU68592.1, AQU68594.1, BBN63_22650, AQU71140.1, AQU69314.1, ectC, AQU69316.1, ectA, AQU71273.1, AQU69318.1, AQU69319.1 -> Mixed, incl. Amino acid ABC transporter, permease protein, 3-TM domain, and Solute-binding protein family 3/N-terminal domain of MltF
AQU66200.1, AQU66201.1, AQU66202.1, AQU66203.1, AQU66204.1, AQU66205.1, AQU66206.1, AQU66207.1, AQU70743.1, AQU66597.1, AQU66598.1, AQU66599.1, AQU71129.1, AQU68510.1, AQU71130.1, AQU68587.1, AQU68588.1, AQU68589.1, AQU68590.1, AQU68591.1, AQU68592.1 -> Mixed, incl. Amino acid ABC transporter, permease protein, 3-TM domain, and Solute-binding protein family 3/N-terminal domain of MltF
AQU66202.1, AQU66203.1, AQU66204.1, AQU66205.1, AQU66597.1, AQU66598.1, AQU66599.1, AQU71129.1, AQU68510.1, AQU71130.1, AQU68587.1, AQU68588.1, AQU68589.1, AQU68590.1, AQU68591.1, AQU68592.1 -> Amino acid ABC transporter, permease protein, 3-TM domain, and Solute-binding protein family 3/N-terminal domain of MltF
AQU66202.1, AQU66203.1, AQU66204.1, AQU66205.1, AQU66597.1, AQU66598.1, AQU66599.1 -> Amino acid ABC transporter, permease protein, 3-TM domain, and Solute-binding protein family 3/N-terminal domain of MltF
leuD, leuC, leuB, ilvC, AQU66395.1, AQU70771.1 -> Branched-chain amino acid biosynthesis
AQU68588.1, AQU68589.1, AQU68590.1, AQU68591.1, AQU68592.1 -> ABC transporter membrane protein permease protein ArtM/GltK/GlnP/TcyL/YhdX-like, and Cyclophilin-like domain superfamily
AQU66200.1, AQU66201.1, AQU66206.1, AQU66207.1, AQU70743.1 -> Mixed, incl. Cysteine dioxygenase type I, and Thiosulfate sulfurtransferase activity
